Bacterial chemotaxis - Microbacterium paludicola
KEGG pathway mpal02030
Organism: Microbacterium paludicola (Prokaryotes > Bacteria > Actinomycetota > Microbacterium)
Genes are placed on KEGG's reference pathway by orthology. The organism may not use every step.
Class: Cellular Processes > Cell motility

Interactions and regulation (reference wiring, genes placed by orthology):
- The complex of BO218_11980 [fliN] + BO218_11985 [fliM] + BO218_12040 [fliG] acts indirectly on the complex of BO218_11995 [motA] + BO218_11990 [motB].
- D-Ribose activates BO218_11930 [rbsB].

Genes:
- BO218_11930: hypothetical protein [K10439]
- BO218_12040: flagellar motor switch protein FliG [K02410]
- BO218_11985: hypothetical protein [K02416]
- BO218_11980: flagellar motor switch protein FliN [K02417]
- BO218_11995: motility protein A [K02556]
- BO218_11990: hypothetical protein [K02557]
